Pathway: Porphyrin metabolism - Escherichia sp. E4742
KEGG pathway esz00860
Organism: Escherichia sp. E4742 (Prokaryotes > Bacteria > Enterobacteria > Escherichia)
Derived from the reference map by orthology, which does not show that the pathway is active here.
Class: Metabolism > Metabolism of cofactors and vitamins

Porphyrins are a group of chemical compounds with the backbone ring structure consisting of four linked pyrrole units. Metal complexes of porphyrins, as well as those of corrinoids with the one-carbon shorter ring structure, play important biological roles. They include iron-containing heme, magnesium-containing chlorophyll, nickel-containing coenzyme F430 and cobalt-containing cobamide (such as vitamin B12 coenzyme) as shown in this map.

Heme biosynthesis, plants and bacteria, glutamate => heme (module M00121, complete in this genome):
1) L-Glutamate => L-Glutamyl-tRNA(Glu). tRNA(Glu) + L-Glutamate + ATP <=> L-Glutamyl-tRNA(Glu) + Diphosphate + AMP (R05578, EC 6.1.1.17). Catalysed by glutamyl-tRNA synthetase: gltX (FEM44_02045).
2) L-Glutamyl-tRNA(Glu) => (S)-4-Amino-5-oxopentanoate. L-Glutamyl-tRNA(Glu) + NADPH + H+ <=> (S)-4-Amino-5-oxopentanoate + tRNA(Glu) + NADP+ (R04109, EC 1.2.1.70). Catalysed by glutamyl-tRNA reductase: hemA (FEM44_21045).
3) (S)-4-Amino-5-oxopentanoate => 5-Aminolevulinate. 5-Aminolevulinate <=> (S)-4-Amino-5-oxopentanoate (R02272, EC 5.4.3.8). Catalysed by glutamate-1-semialdehyde 2,1-aminomutase: FEM44_15250.
4) 5-Aminolevulinate => Porphobilinogen. 2 5-Aminolevulinate <=> Porphobilinogen + 2 H2O (R00036, EC 4.2.1.24). Catalysed by porphobilinogen synthase: hemB (FEM44_16405).
5) Porphobilinogen => Hydroxymethylbilane. 4 Porphobilinogen + H2O <=> Hydroxymethylbilane + 4 Ammonia (R00084, EC 2.5.1.61). Catalysed by hydroxymethylbilane synthase: hemC (FEM44_09650).
6) Hydroxymethylbilane => Uroporphyrinogen III. Hydroxymethylbilane <=> Uroporphyrinogen III + H2O (R03165, EC 4.2.1.75). Catalysed by uroporphyrinogen-III synthase: hemD (FEM44_09655).
7) Uroporphyrinogen III => Coproporphyrinogen III. Uroporphyrinogen III <=> Coproporphyrinogen III + 4 CO2 (R03197, EC 4.1.1.37). Catalysed by uroporphyrinogen decarboxylase: hemE (FEM44_11720).
8) Coproporphyrinogen III => Protoporphyrinogen IX. Coproporphyrinogen III + Oxygen <=> Protoporphyrinogen IX + 2 CO2 + 2 H2O (R03220, EC 1.3.3.3). Catalysed by coproporphyrinogen III oxidase: hemF (FEM44_02235). Alternatively: Coproporphyrinogen III + 2 S-Adenosyl-L-methionine <=> Protoporphyrinogen IX + 2 CO2 + 2 L-Methionine + 2 5'-Deoxyadenosine (R06895, EC 1.3.98.3). Catalysed by oxygen-independent coproporphyrinogen III oxidase: hemN (FEM44_09275).
9) Protoporphyrinogen IX => Protoporphyrin. Protoporphyrinogen IX + 3 Quinone <=> Protoporphyrin + 3 Hydroquinone (R09489, EC 1.3.5.3). Catalysed by menaquinone-dependent protoporphyrinogen oxidase: hemG (FEM44_09365).
10) Protoporphyrin => Heme. Protoporphyrin + Fe2+ <=> Heme + 2 H+ (R00310, EC 4.98.1.1). Catalysed by protoporphyrin/coproporphyrin ferrochelatase: FEM44_16915.

Siroheme biosynthesis, glutamyl-tRNA => siroheme (module M00846, complete in this genome):
1) L-Glutamyl-tRNA(Glu) => (S)-4-Amino-5-oxopentanoate. Reaction R04109 (hemA), as in step 2 of module M00121.
2) (S)-4-Amino-5-oxopentanoate => 5-Aminolevulinate. Reaction R02272 (FEM44_15250), as in step 3 of module M00121.
3) 5-Aminolevulinate => Porphobilinogen. Reaction R00036 (hemB), as in step 4 of module M00121.
4) Porphobilinogen => Hydroxymethylbilane. Reaction R00084 (hemC), as in step 5 of module M00121.
5) Hydroxymethylbilane => Uroporphyrinogen III. Reaction R03165 (hemD), as in step 6 of module M00121.
6) Uroporphyrinogen III => Precorrin 2. 2 S-Adenosyl-L-methionine + Uroporphyrinogen III <=> 2 S-Adenosyl-L-homocysteine + Precorrin 2 (R03194, EC 2.1.1.107). Catalysed by uroporphyrin-III C-methyltransferase / precorrin-2 dehydrogenase / sirohydrochlorin ferrochelatase: cobA (FEM44_07820); uroporphyrin-III C-methyltransferase: hemX (FEM44_09660).
7) Precorrin 2 => Sirohydrochlorin. Precorrin 2 + NAD+ <=> Sirohydrochlorin + NADH + H+ (R03947, EC 1.3.1.76). Catalysed by uroporphyrin-III C-methyltransferase / precorrin-2 dehydrogenase / sirohydrochlorin ferrochelatase: cobA.
8) Sirohydrochlorin => Siroheme. Siroheme + 2 H+ <=> Fe2+ + Sirohydrochlorin (R02864, EC 4.99.1.4). Catalysed by uroporphyrin-III C-methyltransferase / precorrin-2 dehydrogenase / sirohydrochlorin ferrochelatase: cobA.

Cobalamin biosynthesis, cobyrinate a,c-diamide => cobalamin (module M00122, partly present):
1) Cob(II)yrinate a,c diamide => Adenosyl cobyrinate a,c diamide. 2 ATP + 2 Cob(II)yrinate a,c diamide + [Reduced NADPH---hemoprotein reductase] <=> 2 Triphosphate + 2 Adenosyl cobyrinate a,c diamide + [Oxidized NADPH---hemoprotein reductase] (R12184, EC 2.5.1.17). Catalysed by cob(I)alamin adenosyltransferase: cobO (FEM44_18090), cobO (FEM44_21395).
2) Adenosyl cobyrinate a,c diamide => Adenosyl cobyrinate hexaamide. Reaction R05225. No gene is listed for this step.
3) Adenosyl cobyrinate hexaamide => Adenosyl cobinamide. Reaction R07302. No gene is listed for this step.
4) Adenosyl cobinamide => Adenosyl cobinamide phosphate. Adenosyl cobinamide + ATP <=> Adenosyl cobinamide phosphate + ADP (R05221, EC 2.7.1.156). Catalysed by adenosylcobinamide kinase / adenosylcobinamide-phosphate guanylyltransferase: cobU (FEM44_24870). Alternatively: Adenosyl cobinamide + GTP <=> Adenosyl cobinamide phosphate + GDP (R06558, EC 2.7.1.156). Catalysed by adenosylcobinamide kinase / adenosylcobinamide-phosphate guanylyltransferase: cobU.
5) Adenosyl cobinamide phosphate => Adenosine-GDP-cobinamide. Adenosyl cobinamide phosphate + GTP <=> Adenosine-GDP-cobinamide + Diphosphate (R05222, EC 2.7.7.62). Catalysed by adenosylcobinamide kinase / adenosylcobinamide-phosphate guanylyltransferase: cobU.
6) New starting compound: Dimethylbenzimidazole => N1-(5-Phospho-alpha-D-ribosyl)-5,6-dimethylbenzimidazole. Nicotinate D-ribonucleotide + Dimethylbenzimidazole <=> Nicotinate + N1-(5-Phospho-alpha-D-ribosyl)-5,6-dimethylbenzimidazole + H+ (R04148, EC 2.4.2.21). Catalysed by nicotinate-nucleotide--dimethylbenzimidazole phosphoribosyltransferase: cobT (FEM44_24860).
7) N1-(5-Phospho-alpha-D-ribosyl)-5,6-dimethylbenzimidazole => alpha-Ribazole. N1-(5-Phospho-alpha-D-ribosyl)-5,6-dimethylbenzimidazole + H2O <=> alpha-Ribazole + Orthophosphate (R04594, EC 3.1.3.73). Catalysed by alpha-ribazole phosphatase: FEM44_17610.
8) Adenosine-GDP-cobinamide + alpha-Ribazole => Cobamide coenzyme. Cobamide coenzyme + GMP <=> Adenosine-GDP-cobinamide + alpha-Ribazole (R05223, EC 2.7.8.26). Catalysed by adenosylcobinamide-GDP ribazoletransferase: cobS (FEM44_24865).

Further reactions:
  Coproporphyrin III => Fe-coproporphyrin III. Fe-coproporphyrin III + 2 H+ <=> Coproporphyrin III + Fe2+ (R11329, EC 4.99.1.9). Catalysed by protoporphyrin/coproporphyrin ferrochelatase: FEM44_16915.
  Cob(I)yrinate a,c diamide => Adenosyl cobyrinate a,c diamide. Cob(I)yrinate a,c diamide + ATP <=> Adenosyl cobyrinate a,c diamide + Triphosphate (R05220, EC 2.5.1.17). Catalysed by cob(I)alamin adenosyltransferase: cobO.
  Uroporphyrinogen I => Coproporphyrinogen I. Uroporphyrinogen I <=> Coproporphyrinogen I + 4 CO2 (R04972, EC 4.1.1.37). Catalysed by uroporphyrinogen decarboxylase: hemE.
  Fe2+ => Fe3+. Oxygen + 4 Fe2+ + 4 H+ <=> 4 Fe3+ + 2 H2O (R00078, EC 1.16.3.1). Catalysed by bacterioferritin: FEM44_07655.
  Bilirubin beta-diglucuronide => D-Urobilinogen. Bilirubin beta-diglucuronide + 2 H2O + 3 Reduced acceptor <=> D-Urobilinogen + 2 D-Glucuronate + 3 Acceptor (R04979, EC 3.2.1.31). Catalysed by beta-glucuronidase: uidA (FEM44_23010).
  Heme => Heme O. Heme + H2O + trans,trans-Farnesyl diphosphate <=> Heme O + Diphosphate (R07411, EC 2.5.1.141). Catalysed by heme o synthase: cyoE (FEM44_16680).
  Cob(I)alamin => Cobamide coenzyme. ATP + Cob(I)alamin <=> Triphosphate + Cobamide coenzyme (R01492, EC 2.5.1.154, 2.5.1.17). Catalysed by ethanolamine utilization cobalamin adenosyltransferase: eutT (FEM44_02305); cob(I)alamin adenosyltransferase: cobO.
  Cobinamide => Adenosyl cobinamide. ATP + Cobinamide <=> Triphosphate + Adenosyl cobinamide (R07268, EC 2.5.1.17). Catalysed by cob(I)alamin adenosyltransferase: cobO.

Modules complete in this genome:
  Heme biosynthesis, plants and bacteria, glutamate => heme (M00121)
  Siroheme biosynthesis, glutamyl-tRNA => siroheme (M00846)
